Organism: Pontibacter akesuensis. Proteins placed by automatic annotation (unreviewed entries).

Member: glucuronate isomerase (EC 5.3.1.12). Genes: uxaC (SAMN04487941_3218, A0A1I7JZC3)
  D-glucuronate = D-fructuronate [RHEA:13049]
  aldehydo-D-galacturonate = keto-D-tagaturonate [RHEA:27702]
Member: mannonate dehydratase (EC 4.2.1.8). Genes: uxuA (SAMN04487941_3219, A0A1I7JZ92)
  D-mannonate = 2-dehydro-3-deoxy-D-gluconate + H2O [RHEA:20097]
Member: glucuronate isomerase (EC 5.3.1.12). Genes: uxaC (SAMN04487941_3431, A0A1I7K5W1)
  aldehydo-D-galacturonate = keto-D-tagaturonate [RHEA:27702]
  D-glucuronate = D-fructuronate [RHEA:13049]

Pathway: pentose and glucuronate interconversion (carbohydrate metabolism) in Pontibacter akesuensis.
